MMS22L: predicted functional interactions
Reactome functional interaction network. Organism: Homo sapiens.

MMS22L has a predicted functional interaction (classifier score) with ASF1B (0.90), ATAD5 (0.91), BLM (0.94), BRCA2 (0.89), EME1 (0.89), ERCC6L (0.93), ESCO2 (0.92), FANCB (0.92), FANCI (0.89), FANCM (0.91), FBXO5 (0.89), FBXW7 (0.88), H3-4 (0.89), INO80C (0.89), MCM10 (0.90), MCM7 (0.93), MCM8 (0.93), NCAPG2 (0.93), RAD51AP1 (0.95), RAD9B (0.92), RBL1 (0.88), RPA1 (0.91), SFR1 (0.90), SUPT16H (0.92), SWI5 (0.90), TONSL (0.96), TOPBP1 (0.92), USP1 (0.88), WDHD1 (0.88), XRCC2 (0.92).